TRNA-queuosine biosynthesis in Arthrobacter cheniae

Class: tRNA modification. Proteins placed by automatic annotation (unreviewed entries).

Member: tRNA-guanosine(34) preQ1 transglycosylase (EC 2.4.2.29). Genes: tgt (D6T63_08310, A0A3A5M5U7)
  7-aminomethyl-7-carbaguanine + guanosine(34) in tRNA = 7-aminomethyl-7-carbaguanosine(34) in tRNA + guanine [RHEA:24104]
